AMP biosynthesis via de novo pathway in Pacificispira spongiicola

Class: Purine metabolism. Proteins placed by automatic annotation (unreviewed entries).

Sub-pathway: AMP from IMP
Step 1 of 2: adenylosuccinate synthase (EC 6.3.4.4). Genes: purA (HH303_01555, A0A7Y0DWY8)
  IMP + L-aspartate + GTP = N(6)-(1,2-dicarboxyethyl)-AMP + GDP + phosphate + 2 H(+) [RHEA:15753]
Step 2 of 2: adenylosuccinate lyase (EC 4.3.2.2). Genes: HH303_07960 (A0A7Y0DZE4)
  N(6)-(1,2-dicarboxyethyl)-AMP = fumarate + AMP [RHEA:16853]
  (2S)-2-[5-amino-1-(5-phospho-beta-D-ribosyl)imidazole-4-carboxamido]succinate = 5-amino-1-(5-phospho-beta-D-ribosyl)imidazole-4-carboxamide + fumarate [RHEA:23920]
